L-serine biosynthesis in Halococcus saccharolyticus DSM 5350

Class: Amino-acid biosynthesis. Proteins placed by automatic annotation (unreviewed entries).

Sub-pathway: L-serine from 3-phospho-D-glycerate
Step 1 of 3: phosphoglycerate dehydrogenase (EC 1.1.1.95). Genes: C449_16253 (M0MAD5)
  (2R)-3-phosphoglycerate + NAD(+) = 3-phosphooxypyruvate + NADH + H(+) [RHEA:12641]

Not placed at a step:
Other members. Genes: C449_16238 (M0MBI2)
